Organism: Beta vulgaris
Source: MapMan bin assignment (PLAZA 5.0)

Genes assigned to this bin (2):
- EL10Ac3g05012
- EL10Ac4g09069

MapMan bin: Photosynthesis > CAM/C4 photosynthesis > phosphoenolpyruvate (PEP) carboxylase activity > PEP carboxylase regulatory kinase (PPCK)
Identifier: 1.4.1.2
Parent bin: Photosynthesis > CAM/C4 photosynthesis > phosphoenolpyruvate (PEP) carboxylase activity
